S1P receptor signal transduction
Organism: Sus scrofa. WikiPathways WP26.
This pathway was inferred from Homo sapiens pathway WP26.gpml (WP26_r137588) with a 100.0% conversion rate.
Classified as: sphingosine 1-phosphate signaling pathway; G protein mediated signaling pathway; signaling pathway

Metabolism of sphingomyelin by the sphingomyelinase, ceramidase (Cer'ase) and the sphingosine kinase (SK) enzymes results in formation of S1P and receptor activation. Autocrine and paracrine modes of receptor activation have been implied but have yet to be rigorously proven. Critical signaling molecules, such as phospholipase C (PLC), ERK, PI3K, and Akt are activated. Active Akt binds to the receptor and phosphorylates the third intracellular loop, which is essential for Rac activation.  Representation of Figure  2. from T. Hla, et al. 2001, Science, 294, pg. 1877.

Proteins on this pathway have targeted assays available via the CPTAC Assay Portal

How the pathway is wired (the order is not curated; it follows the arrows of the diagram):
1. (SMPD2, ASAH1, SPHK2, SPHK1) leads to S1PR1
2. S1PR1 leads to RACGAP1 (dashed line)
3. S1PR1 leads to (GNAI3, GNAI2, GNAI1)
4. (GNAI3, GNAI2, GNAI1) leads to (PLCB2, PLCB1, PLCB3)
5. (GNAI3, GNAI2, GNAI1) leads to PIK3C2B
6. (GNAI3, GNAI2, GNAI1) leads to (MAPK1, MAPK7, MAPK3, MAPK6, MAPK4, MAPK12)
7. PIK3C2B leads to (AKT1, AKT3, AKT2)
8. (AKT1, AKT3, AKT2) leads to S1PR1

Also drawn, without a connecting line: (S1PR5, S1PR2, S1PR3)

Members (25): PLCB2, MAPK1, GNAI3, S1PR5, SMPD2, ASAH1, SPHK2, AKT1, MAPK7, MAPK3, S1PR2, SPHK1, S1PR1, GNAI2, MAPK6, PIK3C2B, PLCB1, RACGAP1, MAPK4, PLCB3, S1PR3, GNAI1, MAPK12, AKT3, AKT2

Diagram labels: GPCRs similar to S1P
References:
- Hla T et al. (2001) Lysophospholipids--receptor revelations. Science. PMID 11729304